L-leucine biosynthesis in Allosphingosinicella indica

Class: Amino-acid biosynthesis. Proteins placed by automatic annotation (unreviewed entries).

Sub-pathway: L-leucine from 3-methyl-2-oxobutanoate
Step 4 of 4: branched-chain-amino-acid transaminase (EC 2.6.1.42). Genes: ilvE (SAMN06295910_1528, A0A1X7GDT3)
  L-valine + 2-oxoglutarate = 3-methyl-2-oxobutanoate + L-glutamate [RHEA:24813]
  L-isoleucine + 2-oxoglutarate = (S)-3-methyl-2-oxopentanoate + L-glutamate [RHEA:24801]
  L-leucine + 2-oxoglutarate = 4-methyl-2-oxopentanoate + L-glutamate [RHEA:18321]
